Lipoate biosynthesis in Minwuia IMCC3009

Genome GCF_029909415.1 (Alphaproteobacteria); 2 of 3 orthologous groups present.

- LipA, Lipoate synthase (COG0320; EC 2.8.1.8): QGV55_RS06510 (WP_281017660.1, 318 aa)
  [[Fe-S] cluster scaffold protein carrying a second [4Fe-4S](2+) cluster] + N(6)-octanoyl-L-lysyl-[protein] + 2 oxidized [2Fe-2S]-[ferredoxin] + 2 S-adenosyl-L-methionine + 4 H(+) = [[Fe-S] cluster scaffold protein] + N(6)-[(R)-dihydrolipoyl]-L-lysyl-[protein] + 4 Fe(3+) + 2 hydrogen sulfide + 2 5'-deoxyadenosine + 2 L-methionine + 2 reduced [2Fe-2S]-[ferredoxin]
- LipB, Lipoate-protein ligase B (COG0321; EC 2.3.1.181): QGV55_RS09185 (WP_281017117.1, 215 aa)
  octanoyl-[ACP] + L-lysyl-[protein] = N(6)-octanoyl-L-lysyl-[protein] + holo-[ACP] + H(+)
Not found in this genome: LplA (COG0095)
